UMP biosynthesis via salvage pathway in Halopiger xanaduensis SH-6

Class: Pyrimidine metabolism. Proteins placed by automatic annotation (unreviewed entries).

Sub-pathway: UMP from uracil
Step 1 of 1: uracil phosphoribosyltransferase (EC 2.4.2.9). Genes: upp (Halxa_1188, F8DAL6)
  UMP + diphosphate = 5-phospho-alpha-D-ribose 1-diphosphate + uracil [RHEA:13017]

Sub-pathway: UMP from uridine
Step 1 of 1: uridine/cytidine kinase (EC 2.7.1.48). Genes: Halxa_2007 (F8D768)
  uridine + ATP = UMP + ADP + H(+) [RHEA:16825]
  cytidine + ATP = CMP + ADP + H(+) [RHEA:24674]
